Solute transport > carrier-mediated transport > APC superfamily > AAAP family > proline transporter (ProT)
Lotus japonicus, MapMan bin assignment (MapMan store resource 543)

Identifier: 24.2.3.4.3
Parent bin: Solute transport > carrier-mediated transport > APC superfamily > AAAP family

Genes assigned to this bin (3):
- lotjagi1g1v0082600
- lotjagi4g1v0226800
- lotjagi6g1v0069200
